DTTP biosynthesis in Zobellella endophytica

Class: Pyrimidine metabolism. Proteins placed by automatic annotation (unreviewed entries).

Member: thymidylate synthase (EC 2.1.1.45). Genes: thyA (C7H85_16960, A0A2P7QXI4)
  dUMP + (6R)-5,10-methylene-5,6,7,8-tetrahydrofolate = 7,8-dihydrofolate + dTMP [RHEA:12104]
